Protein translocation > chloroplast > thylakoid membrane Tat translocation system > component Tha4
Eragrostis curvula, MapMan bin assignment (PLAZA 5.0)

Identifier: 23.1.6.2
Parent bin: Protein translocation > chloroplast > thylakoid membrane Tat translocation system

Genes assigned to this bin (2):
- EJB05_05578
- EJB05_57236
